EMBL GEMs Tetrasphaera japonica T1 X7: Transport, extracellular
Organism: Tetrasphaera japonica T1 X7
35 reactions and 22 genes.
The model file names no subsystems; reactions are grouped by the subsystem or pathway that their identifiers have in BiGG, VMH, KEGG or MetaCyc, so a group may be only a fragment of its pathway.

- Acetaldehyde [extracellular space] <=> Acetaldehyde [cytosol]. Acetaldehyde reversible transport, spontaneous (no gene).
- D Arabinose [extracellular space] <=> D Arabinose [cytosol]. D arabinose reversible transport, no gene assigned.
- L-Arginine [extracellular space] + H+ [extracellular space] => L-Arginine [cytosol] + H+ [cytosol]. L arganine reversible transport via proton symport, encoded by WP_048551795.1.
- L-Arginine [extracellular space] <=> L-Arginine [cytosol]. ARGtiDF, encoded by WP_048551398.1.
- Benzoate [extracellular space] <=> Benzoate [cytosol]. Benzoate transport (diffusion), spontaneous (no gene).
- 1,5-Diaminopentane [cytosol] + H+ [extracellular space] + L-Lysine [extracellular space] => H+ [cytosol] + L-Lysine [cytosol] + 1,5-Diaminopentane [extracellular space]. Lysine/Cadaverine antiporter, no gene assigned.
- L-Lysine [extracellular space] <=> L-Lysine [cytosol]. LYStiDF, encoded by WP_048551398.1.
- Choline [extracellular space] + H+ [extracellular space] <=> Choline [cytosol] + H+ [cytosol]. Choline transport via proton symport, encoded by WP_083454856.1.
- Citrate [extracellular space] + H+ [extracellular space] => Citrate [cytosol] + H+ [cytosol]. Citrate reversible transport via symport, encoded by WP_048553341.1.
- CO2 [extracellular space] <=> CO2 [cytosol]. CO2 transporter via diffusion, spontaneous (no gene).
- Deoxyadenosine [extracellular space] + H+ [extracellular space] => Deoxyadenosine [cytosol] + H+ [cytosol]. Deoxyadenosine transport in via proton symport, encoded by WP_048550860.1.
- ATP [cytosol] + H2O [cytosol] + Deoxyribose [extracellular space] => ADP [cytosol] + H+ [cytosol] + Phosphate [cytosol] + Deoxyribose [cytosol]. Deoxyribose transport via ABC system, no gene assigned.
- Ethanolamine [extracellular space] <=> Ethanolamine [cytosol]. Ethanolamine transport via diffusion  extracellular, no gene assigned.
- D-Glucose [extracellular space] + H+ [extracellular space] => D-Glucose [cytosol] + H+ [cytosol]. D-glucose transport in via proton symport, encoded by WP_048554606.1.
- Guanosine [extracellular space] + H+ [extracellular space] => Guanosine [cytosol] + H+ [cytosol]. Guanosine transport in via proton symport, encoded by WP_048550860.1.
- Guanine [extracellular space] + H+ [extracellular space] => Guanine [cytosol] + H+ [cytosol]. Guanine reversible transport via proton symport, encoded by WP_048551853.1.
- H2O [extracellular space] <=> H2O [cytosol]. H2O transport via diffusion, encoded by WP_048551991.1 (can also be spontaneous).
- Hydrogen sulfide [extracellular space] <=> Hydrogen sulfide [cytosol]. H2St, spontaneous (no gene).
- H+ [extracellular space] + Hypoxanthine [extracellular space] => H+ [cytosol] + Hypoxanthine [cytosol]. Hypoxanthine reversible transport via proton symport, encoded by WP_048551853.1.
- H+ [extracellular space] + Potassium [extracellular space] => H+ [cytosol] + Potassium [cytosol]. Potassium reversible transport  via proton symport, encoded by WP_048550054.1 or WP_053080092.1.
- H+ [extracellular space] + L-Lactate [extracellular space] <=> H+ [cytosol] + L-Lactate [cytosol]. L lactate reversible transport via proton symport, encoded by WP_048554617.1.
- Methanol [extracellular space] <=> Methanol [cytosol]. Methanol diffusion, no gene assigned.
- Sodium [cytosol] + H+ [extracellular space] => H+ [cytosol] + Sodium [extracellular space]. Sodium proton antiporter  HNA is 11, encoded by WP_048550154.1 or WP_048550160.1 or WP_083454385.1 or WP_083454474.1.
- Ammonium [extracellular space] <=> Ammonium [cytosol]. Ammonia reversible transport, encoded by WP_048556634.1 (can also be spontaneous).
- O2 [extracellular space] <=> O2 [cytosol]. O2 transport  diffusion, spontaneous (no gene).
- H+ [extracellular space] + Phosphate [extracellular space] <=> H+ [cytosol] + Phosphate [cytosol]. Phosphate reversible transport via symport, encoded by WP_048554115.1.
- H+ [extracellular space] + L-Proline [extracellular space] <=> H+ [cytosol] + L-Proline [cytosol]. L proline reversible transport via proton symport, encoded by WP_083454676.1 or WP_083454855.1.
- Pyridoxine [extracellular space] <=> Pyridoxine [cytosol]. Pyridoxine transport via diffusion, no gene assigned.
- H+ [extracellular space] + Pyruvate [extracellular space] <=> H+ [cytosol] + Pyruvate [cytosol]. Pyruvate transport in via proton symport, encoded by WP_048554617.1.
- 2 Sodium [extracellular space] + Sulfate [extracellular space] => 2 Sodium [cytosol] + Sulfate [cytosol]. SO4t4 2, encoded by WP_048553537.1.
- Spermidine [cytosol] + H+ [extracellular space] => H+ [cytosol] + Spermidine [extracellular space]. Spermidine transport out via proton antiport, encoded by WP_048555541.1.
- H+ [extracellular space] + Thiamin [extracellular space] => H+ [cytosol] + Thiamin [cytosol]. Thiamine transport in via proton symport, no gene assigned.
- H+ [extracellular space] + Xanthosine [extracellular space] <=> H+ [cytosol] + Xanthosine [cytosol]. Xanthosine transport in via proton symport, encoded by WP_048550860.1.
- Ornithine [extracellular space] <=> Ornithine [cytosol]. Ornithine transport via diffusion, encoded by WP_048551398.1.
- Ornithine [cytosol] + Putrescine [extracellular space] <=> Putrescine [cytosol] + Ornithine [extracellular space]. Putrescine/ornithine antiporter, encoded by WP_083454324.1.

Genes: WP_048551795.1, WP_048551398.1, WP_083454856.1, WP_048553341.1, WP_048550860.1, WP_048554606.1, WP_048551853.1, WP_048551991.1, WP_048550054.1, WP_053080092.1, WP_048554617.1, WP_048550154.1, WP_048550160.1, WP_083454385.1, WP_083454474.1, WP_048556634.1, WP_048554115.1, WP_083454676.1, WP_083454855.1, WP_083454324.1, WP_048553537.1, WP_048555541.1